Organism: Spirilliplanes yamanashiensis. Proteins placed by automatic annotation (unreviewed entries).

Sub-pathway: D-ribose 5-phosphate from beta-D-ribopyranose
Step 2 of 2: ribokinase (EC 2.7.1.15). Genes: rbsK_1 (Sya03_06860, A0A8J4DH74)
  D-ribose + ATP = D-ribose 5-phosphate + ADP + H(+) [RHEA:13697]

Pathway: D-ribose degradation (carbohydrate metabolism) in Spirilliplanes yamanashiensis.
